# Pantothenate and CoA biosynthesis - Cryptococcus deuterogattii
KEGG pathway cdeu00770
Organism: Cryptococcus deuterogattii (Eukaryotes > Fungi > Basidiomycetes > Tremellomycetes)
Projected from a reference pathway through KEGG orthologs, so not all of it need apply to this organism.
Class: Metabolism > Metabolism of cofactors and vitamins

Pantothenate biosynthesis, valine/L-aspartate => pantothenate (module M00119, partly present)
1. L-Valine <=> 3-Methyl-2-oxobutanoic acid. L-Valine + 2-Oxoglutarate <=> 3-Methyl-2-oxobutanoic acid + L-Glutamate (R01214, EC 2.6.1.42). Catalysed by branched-chain amino acid aminotransferase: CNBG_5086, CNBG_6142.
2. 3-Methyl-2-oxobutanoic acid => 2-Dehydropantoate. Reaction R01226. No gene is listed for this step.
3. 2-Dehydropantoate <=> (R)-Pantoate. (R)-Pantoate + NADP+ <=> 2-Dehydropantoate + NADPH + H+ (R02472, EC 1.1.1.169). Catalysed by 2-dehydropantoate 2-reductase: CNBG_1799, CNBG_4401.
4. New starting compound: L-Aspartate => beta-Alanine. Reaction R00489. No gene is listed for this step.
5. (R)-Pantoate + beta-Alanine => Pantothenate. ATP + (R)-Pantoate + beta-Alanine <=> AMP + Diphosphate + Pantothenate (R02473, EC 6.3.2.1). Catalysed by pantoate--beta-alanine ligase: CNBG_5855.

Coenzyme A biosynthesis, pantothenate => CoA (module M00120, partly present)
1. Pantothenate => D-4'-Phosphopantothenate. ATP + Pantothenate <=> ADP + D-4'-Phosphopantothenate (R03018, EC 2.7.1.33). Catalysed by type II pantothenate kinase: CNBG_3515.
2. D-4'-Phosphopantothenate => (R)-4'-Phosphopantothenoyl-L-cysteine. ATP + D-4'-Phosphopantothenate + L-Cysteine <=> AMP + Diphosphate + (R)-4'-Phosphopantothenoyl-L-cysteine (R04230, EC 6.3.2.51). Catalysed by phosphopantothenate---cysteine ligase (ATP): CNBG_5362.
3. (R)-4'-Phosphopantothenoyl-L-cysteine => Pantetheine 4'-phosphate. (R)-4'-Phosphopantothenoyl-L-cysteine <=> Pantetheine 4'-phosphate + CO2 (R03269, EC 4.1.1.36). Catalysed by phosphopantothenoylcysteine decarboxylase: CNBG_6054.
4. Pantetheine 4'-phosphate <=> Dephospho-CoA. Reaction R03035. No gene is listed for this step.
5. Dephospho-CoA => CoA. Reaction R00130. No gene is listed for this step.

Further reactions
- 3-Aminopropanal => beta-Alanine. 3-Aminopropanal + NAD+ + H2O <=> beta-Alanine + NADH + H+ (R00904, EC 1.2.1.3). Catalysed by aldehyde dehydrogenase (NAD+): CNBG_0649, CNBG_1937, CNBG_4577, CNBG_4751.
- CoA + Apo-[acyl-carrier protein] => Acyl-carrier protein + Adenosine 3',5'-bisphosphate. CoA + Apo-[acyl-carrier protein] <=> Adenosine 3',5'-bisphosphate + Acyl-carrier protein (R01625, EC 2.7.8.7, 2.7.8.-). Catalysed by holo-[acyl-carrier protein] synthase: CNBG_2875; 4'-phosphopantetheinyl transferase: CNBG_2410.
- Pyruvate => (S)-2-Acetolactate. (S)-2-Acetolactate + CO2 <=> 2 Pyruvate (R00226, EC 2.2.1.6). Catalysed by acetolactate synthase I/II/III large subunit: CNBG_0302; acetolactate synthase I/III small subunit: CNBG_5039.
- (S)-2-Acetolactate => (R)-2,3-Dihydroxy-3-methylbutanoate. (R)-2,3-Dihydroxy-3-methylbutanoate + NADP+ <=> (S)-2-Acetolactate + NADPH + H+ (R04439, EC 1.1.1.86). Catalysed by ketol-acid reductoisomerase: CNBG_1816.
- (R)-2,3-Dihydroxy-3-methylbutanoate => 3-Methyl-2-oxobutanoic acid. (R)-2,3-Dihydroxy-3-methylbutanoate <=> 3-Methyl-2-oxobutanoic acid + H2O (R04441, EC 4.2.1.9). Catalysed by dihydroxy-acid dehydratase: CNBG_4375.
- 5,6-Dihydrouracil => 3-Ureidopropionate. 5,6-Dihydrouracil + H2O <=> 3-Ureidopropionate (R02269, EC 3.5.2.2). Catalysed by dihydropyrimidinase: CNBG_1706.
- Pantetheine => Pantetheine 4'-phosphate. ATP + Pantetheine <=> ADP + Pantetheine 4'-phosphate (R02971, EC 2.7.1.33). Catalysed by type II pantothenate kinase: CNBG_3515.
- N-((R)-Pantothenoyl)-L-cysteine => (R)-4'-Phosphopantothenoyl-L-cysteine. ATP + N-((R)-Pantothenoyl)-L-cysteine <=> ADP + (R)-4'-Phosphopantothenoyl-L-cysteine (R04391, EC 2.7.1.33). Catalysed by type II pantothenate kinase: CNBG_3515.

Modules complete in this genome
- Valine/isoleucine biosynthesis, pyruvate => valine / 2-oxobutanoate => isoleucine (M00019)
